Organism: Pseudoselenomonas ruminantium. Proteins placed by automatic annotation (unreviewed entries).

Member: aldose 1-epimerase (EC 5.1.3.3). Genes: SAMN02910323_1083 (A0A1K1N1B6)
  alpha-D-glucose = beta-D-glucose [RHEA:10264]

Pathway: hexose metabolism (carbohydrate metabolism) in Pseudoselenomonas ruminantium.
